MapMan bin: Protein homeostasis > ubiquitin-proteasome system > membrane-associated protein degradation > ER-associated protein degradation (ERAD) > HRD1 E3 ubiquitin ligase complex > substrate recruitment component EBS6/OS9
Species: Spirodela polyrhiza
Database: MapMan bin assignment (MapMan store resource 545)
Identifier: 19.2.4.2.1.4
Parent bin: Protein homeostasis > ubiquitin-proteasome system > membrane-associated protein degradation > ER-associated protein degradation (ERAD) > HRD1 E3 ubiquitin ligase complex

Genes assigned to this bin (1):
- spipo31g0008900
